One subsystem of AGORA2 Desulfovibrio desulfuricans subsp desulfuricans str G20, a genome-scale metabolic model of Desulfovibrio desulfuricans subsp desulfuricans str G20, version 2.01: 4 reactions and 5 genes.

- L-Aspartate 4-semialdehyde + Pyruvate ⇌ 4-hydroxy-tetrahydrodipicolinate + H2O + H+ in the cytosol. 4-hydroxy-tetrahydrodipicolinate synthase, encoded by 207559.7.1783.peg.
- 4-hydroxy-tetrahydrodipicolinate + H+ + NADH ⇌ H2O + NAD+ + 2,3,4,5-Tetrahydrodipicolinate in the cytosol. 4-hydroxy-tetrahydrodipicolinate reductase, encoded by 207559.7.2069.peg.
- H2O + N6-Acetyl-LL-2,6-diaminoheptanedioate ⇌ LL-2,6-Diaminoheptanedioate + Acetate in the cytosol. N-acetyl-L,L-diaminopimelate deacetylase (EC 3.5.1.47), encoded by 207559.7.1784_17.peg.
- L-lysine ⇌ (3S)-3,6-Diaminohexanoate in the cytosol. Lysine 2,3-aminomutase (EC 5.4.3.2), encoded by DDE_RS13985 or DDE_RS00790.

Subsystem: Lysine metabolism